Organism: Hyphomonas beringensis. Proteins placed by automatic annotation (unreviewed entries).

Member: cellulose synthase (UDP-forming) (EC 2.4.1.12). Genes: HY29_15835 (A0A062UCG5)
  [(1->4)-beta-D-glucosyl](n) + UDP-alpha-D-glucose = [(1->4)-beta-D-glucosyl](n+1) + UDP + H(+) [RHEA:19929]
Other members. Genes: HY29_15840 (A0A062U0G7)

Pathway: bacterial cellulose biosynthesis (glycan metabolism) in Hyphomonas beringensis.
